Starch and sucrose metabolism in Lachancea kluyveri
Subsystem of iPN730 (YeastsModels), a genome-scale metabolic model of Lachancea kluyveri. It holds 4 reactions and 8 genes.
The model file names no subsystems; reactions are grouped by the subsystem or pathway that their identifiers have in BiGG, VMH, KEGG or MetaCyc, so a group may be only a fragment of its pathway.

1. trehalose phosphatase, EC 3.1.3.12
   H2O + Trehalose 6 phosphate => Phosphate + TRHL  (cytosol)
   Genes: PCCGCIGL_02647 or PCCGCIGL_01269 or PCCGCIGL_07837 or PCCGCIGL_02647

2. alpha alpha trehalase, EC 3.2.1.28
   H2O + TRHL => 2 D_Glucose  (cytosol)
   Genes: PCCGCIGL_02347

3. alpha alpha trehalase vacuolar, EC 3.2.1.28
   H2O + TRHL => 2 D_Glucose  (vacuole)
   Genes: PCCGCIGL_05255

4. alpha glucosidase, EC 3.2.1.20
   H2O + Maltose => 2 D_Glucose  (cytosol)
   Genes: PCCGCIGL_01711 or PCCGCIGL_00342 or PCCGCIGL_00342 or PCCGCIGL_01711 or PCCGCIGL_01711 or PCCGCIGL_00342 or PCCGCIGL_01558